Phylloquinone biosynthesis in Planktothrix agardhii NIVA-CYA 126/8

Class: Cofactor biosynthesis. Proteins placed by automatic annotation (unreviewed entries).

Member: o-succinylbenzoate synthase (EC 4.2.1.113). Genes: menC (A19Y_4066, A0A073CXN4)
  (1R,6R)-6-hydroxy-2-succinyl-cyclohexa-2,4-diene-1-carboxylate = 2-succinylbenzoate + H2O [RHEA:10196]
Member: 2-succinyl-5-enolpyruvyl-6-hydroxy-3-cyclohexene-1-carboxylic-acid synthase (EC 2.2.1.9). Genes: menD (A19Y_2072, A0A073CSL4)
  isochorismate + 2-oxoglutarate + H(+) = 5-enolpyruvoyl-6-hydroxy-2-succinyl-cyclohex-3-ene-1-carboxylate + CO2 [RHEA:25593]
Member: 2-succinyl-6-hydroxy-2,4-cyclohexadiene-1-carboxylate synthase (EC 4.2.99.20). Genes: menH (A19Y_4067, A0A073CKV0)
  5-enolpyruvoyl-6-hydroxy-2-succinyl-cyclohex-3-ene-1-carboxylate = (1R,6R)-6-hydroxy-2-succinyl-cyclohexa-2,4-diene-1-carboxylate + pyruvate [RHEA:25597]
Member: 1,4-dihydroxy-2-naphthoyl-CoA hydrolase (EC 3.1.2.28). Genes: A19Y_1226 (A0A073CDG0)
  1,4-dihydroxy-2-naphthoyl-CoA + H2O = 1,4-dihydroxy-2-naphthoate + CoA + H(+) [RHEA:26309]
Member: 1,4-dihydroxy-2-naphthoyl-CoA synthase (EC 4.1.3.36). Genes: menB (A19Y_2704, A0A073CU91)
  2-succinylbenzoyl-CoA + H(+) = 1,4-dihydroxy-2-naphthoyl-CoA + H2O [RHEA:26562]
Member: demethylphylloquinol methyltransferase (EC 2.1.1.329). Genes: menG (A19Y_0156, A0A073CBD3)
  demethylphylloquinol + S-adenosyl-L-methionine = phylloquinol + S-adenosyl-L-homocysteine + H(+) [RHEA:40551]
Member: 2-carboxy-1,4-naphthoquinone phytyltransferase (EC 2.5.1.130). Genes: menA (A19Y_0280, A0A073CCY8)
  2-carboxy-1,4-naphthoquinone + phytyl diphosphate + H(+) = demethylphylloquinone + CO2 + diphosphate [RHEA:47740]
